Two-component system - Asaia bogorensis
KEGG pathway abg02020
Organism: Asaia bogorensis (Prokaryotes > Bacteria > Alphaproteobacteria > Asaia)
Projected from a reference pathway through KEGG orthologs, so not all of it need apply to this organism.
Class: Environmental Information Processing > Signal transduction

## Interactions and regulation (reference wiring, genes placed by orthology)
  Key: -> activation, -| inhibition, => induced expression, =| repressed expression, --- binding, -+- dissociation, ..> indirect effect, -/- lost interaction, ... state change.
  Orthophosphate is linked to Asbog_00681 [phoR] (relation type not given)
  Asbog_00681 [phoR] -> phoB (phosphorylation)
  Potassium cation is linked to Asbog_01064 [envZ] (relation type not given)
  Asbog_01064 [envZ] -> Asbog_01063 [ompR] (phosphorylation)
  Potassium cation -> Asbog_02354 [kdpD]
  Asbog_02354 [kdpD] -> Asbog_02355 [kdpE] (phosphorylation)
  Asbog_02355 [kdpE] => Asbog_02351 [kdpA]; Asbog_02352 [kdpB]; Asbog_02353 [kdpC]
  Asbog_02063 [desK] -> Asbog_02064 [desR] (phosphorylation)
  Nitrogen is linked to Asbog_00262 [ntrY] (relation type not given)
  Asbog_00262 [ntrY] -> Asbog_00263 [ntrX] (phosphorylation)
  Asbog_00261 [glnG] => Asbog_00033 [glnA]
  Asbog_02815 [chvG] -> Asbog_02816 [chvI] (phosphorylation)
  the complex of Asbog_02317 [cheA] + Asbog_02292 [mcp] group (Asbog_02292 [mcp], Asbog_02313 [mcp], Asbog_02314 [mcp], Asbog_02274 [mcp], Asbog_02281 [mcp]) + Asbog_02318 [cheW] -> Asbog_02316 [cheY]/Asbog_02321 [cheY]; Asbog_02320 [cheB] (phosphorylation)
  Asbog_02320 [cheB] -| Asbog_02292 [mcp] group (demethylation)
  Asbog_02319 [cheR] -> Asbog_02292 [mcp] group (methylation)

## Genes
  Asbog_00681: two component sensor histidine kinase PhoR [K07636; EC 2.7.13.3]
  phoB (Asbog_00680): two component transcriptional regulator PhoB [K07657]
  Asbog_00683: ABC transporter phosphate permease [K02040]
  Asbog_01475: ABC transporter phosphate permease [K02040]
  Asbog_02140: acid phosphatase [K09474; EC 3.1.3.2]
  Asbog_01064: two component sensor histidine kinase EnvZ [K07638; EC 2.7.13.3]
  Asbog_01063: two component transcriptional regulator [K07659]
  Asbog_00019: endopeptidase DegP/Do [K04771; EC 3.4.21.107]
  Asbog_02762: endopeptidase DegP/Do [K04771; EC 3.4.21.107]
  Asbog_02708: endopeptidase DegP/Do [K04771; EC 3.4.21.107]
  Asbog_00764: multidrug resistance efflux pump acriflavin resistance protein HlyD/AcrB/AcrD/AcrF [K07799]
  Asbog_00763: multidrug resistance efflux pump acriflavin resistance protein [K07788]
  Asbog_00762: multidrug resistance efflux pump acriflavin resistance protein [K07789]
  Asbog_02677: multidrug resistance efflux pump acriflavin resistance protein [K07789]
  Asbog_02326: flagellin C [K02406]
  Asbog_02329: flagellin C [K02406]
  motA (Asbog_02298): flagellar motor chemotaxis protein MotA [K02556]
  Asbog_02354: two component transcriptional regulator osmosensitive K+ channel signal transduction histidine kinase [K07646; EC 2.7.13.3]
  Asbog_02355: two component transcriptional regulator KdpE [K07667]
  Asbog_02351: potassium transporter ATPase subunit A [K01546]
  Asbog_02352: potassium transporter ATPase subunit B [K01547; EC 7.2.2.6]
  Asbog_02353: potassium transporter ATPase subunit C KdpC [K01548]
  Asbog_02356: levansucrase [K00692; EC 2.4.1.10]
  dnaA (Asbog_01212): chromosomal replication initiator protein DnaA [K02313]
  Asbog_01770: transporter [K14205; EC 2.3.2.3]
  Asbog_02815: two component sensor histidine kinase ChvG [K14980; EC 2.7.13.3]
  Asbog_02816: two component transcriptional regulator ChvI [K14981]
  Asbog_02102: malate dehydrogenase [K00027; EC 1.1.1.38]
  Asbog_00397: beta-lactamase AmpC [K01467; EC 3.5.2.6]
  Asbog_02063: two component sensor histidine kinase [K07778; EC 2.7.13.3]
  Asbog_02064: two component transcriptional regulator LuxR [K07693]
  Asbog_00596: type I pili subunit CsuA/B protein [K27078]
  Asbog_00593: spore coat protein U domain protein [K27078]
  Asbog_00595: chaperone protein [K07346]
  Asbog_00594: type I pili usher protein CsuD [K07347]
  Asbog_01810: PII uridylyl-transferase [K00990; EC 2.7.7.59]
  Asbog_00261: transcriptional regulator Fis [K07712]
  Asbog_00033: glutamine synthetase [K01915; EC 6.3.1.2]
  Asbog_00262: two component sensor histidine kinase NtrY [K13598; EC 2.7.13.3]
  Asbog_00263: two component transcriptional regulator sigma54 specific Fis/NtrC/NtrX [K13599]
  Asbog_00130: sodium:dicarboxylate symporter/C4-dicarboxylate transporter [K11103]
  Asbog_01261: sodium:dicarboxylate symporter/C4-dicarboxylate transporter [K11103]
  Asbog_01861: DNA-directed RNA polymerase sigma-54 factor RpoN [K03092]
  Asbog_02319: chemotaxis methyltransferase CheR [K00575; EC 2.1.1.80]
  Asbog_02292: methyl-accepting chemotaxis sensory transducer [K03406]
  Asbog_02313: methyl-accepting chemotaxis protein [K03406]
  Asbog_02314: methyl-accepting chemotaxis protein [K03406]
  Asbog_02274: methyl-accepting chemotaxis protein [K03406]
  Asbog_02281: chemotaxis sensory transducer McpH [K03406]
  Asbog_02318: chemotaxis protein receptor-CheA linking CheW [K03408]
  Asbog_02317: chemotaxis signal transduction histidine kinase CheA [K03407; EC 2.7.13.3]
  Asbog_02316: response regulator receiver chemotaxis protein cheY [K03413]
  Asbog_02321: response regulator receiver chemotaxis protein cheY [K03413]
  Asbog_02320: response regulator receiver modulated CheB methylesterase [K03412; EC 3.1.1.61, 3.5.1.44]
  Asbog_02301: two component transcriptional regulator [K13584]
  Asbog_01939: two component transcriptional regulator cell cycle CtrA [K13584]
  Asbog_02228: glutaminase [K01425; EC 3.5.1.2]
  Asbog_00890: cytochrome d ubiquinol oxidase subunit I [K00425; EC 7.1.1.7]
  cydB (Asbog_00889): cytochrome bd ubiquinol oxidase subunit II [K00426; EC 7.1.1.7]
  Asbog_01196: secretion system type I outer membrane protein TolC [K12340]
  Asbog_00501: polysaccharide export protein [K01991]
  Asbog_00684: phosphotyrosine protein phosphatase [K25307; EC 3.1.3.48]
  Asbog_01037: two component sensor histidine kinase FecR/PupR [K07165]
